Organism: Chelativorans AA-79, genome GCF_029457495.1 (Alphaproteobacteria); 6 of 8 orthologous groups of one pathway present.

- PdxB, 4-phosphoerythronate dehydrogenase (COG1052; EC 1.1.1.290): PVE73_RS04240 (WP_277365746.1, 324 aa), PVE73_RS21975 (WP_277364288.1, 303 aa), PVE73_RS25160 (WP_277364853.1, 333 aa), PVE73_RS26755 (WP_277367776.1, 214 aa)
  4-phospho-D-erythronate + NAD(+) = (R)-3-hydroxy-2-oxo-4-phosphooxybutanoate + NADH + H(+)
- dxs, Deoxyxylulose-5-phosphate synthase (COG1154; EC 2.2.1.7): PVE73_RS17265 (WP_277363424.1, 648 aa)
  D-glyceraldehyde 3-phosphate + pyruvate + H(+) = 1-deoxy-D-xylulose 5-phosphate + CO2
- pdxA, 4-hydroxy-L-threonine phosphate dehydrogenase PdxA (COG1995; EC 1.1.1.262): PVE73_RS10215 (WP_277366833.1, 329 aa), PVE73_RS16080 (WP_277363210.1, 346 aa), PVE73_RS22120 (WP_277367547.1, 329 aa)
  4-(phosphooxy)-L-threonine + NAD(+) = 3-amino-2-oxopropyl phosphate + CO2 + NADH
- pdxJ, Pyridoxine 5'-phosphate synthase PdxJ (COG0854; EC 2.6.99.2): PVE73_RS10910 (WP_277366956.1, 250 aa)
  3-amino-2-oxopropyl phosphate + 1-deoxy-D-xylulose 5-phosphate = pyridoxine 5'-phosphate + phosphate + 2 H2O + H(+)
- pdxK, Pyridoxal/pyridoxine/pyridoxamine kinase (COG2240; EC 2.7.1.35): PVE73_RS02855 (WP_277365495.1, 297 aa)
  pyridoxal + ATP = pyridoxal 5'-phosphate + ADP + H(+)
- pdxH, Pyridoxine/pyridoxamine 5'-phosphate oxidase (COG0259; EC 1.4.3.5): PVE73_RS17330 (WP_277367497.1, 204 aa)
  (1) pyridoxamine 5'-phosphate + O2 + H2O = pyridoxal 5'-phosphate + H2O2 + NH4(+). (2) pyridoxine 5'-phosphate + O2 = pyridoxal 5'-phosphate + H2O2
Not found in this genome: SNZ1 (COG0214), SNZ2 (COG0311)

Pathway or system: Pyridoxal phosphate biosynthesis.
